A KEGG organism pathway
Organism: Geobacillus genomosp. 3 (Prokaryotes > Bacteria > Bacilli > Geobacillus)
Projected from a reference pathway through KEGG orthologs, so not all of it need apply to this organism.

Reaction sequence 1 (genes listed for only part of it)
(1) GTP => Formamidopyrimidine nucleoside triphosphate. GTP + H2O <=> Formamidopyrimidine nucleoside triphosphate (R00428, EC 3.5.4.16). Catalysed by GTP cyclohydrolase IA: M493_11390.
(2) Formamidopyrimidine nucleoside triphosphate => 2,5-Diaminopyrimidine nucleoside triphosphate. Formamidopyrimidine nucleoside triphosphate + H2O <=> 2,5-Diaminopyrimidine nucleoside triphosphate + Formate (R05046, EC 3.5.4.16). Catalysed by GTP cyclohydrolase IA: M493_11390.
(3) 2,5-Diaminopyrimidine nucleoside triphosphate <=> 2,5-Diamino-6-(5'-triphosphoryl-3',4'-trihydroxy-2'-oxopentyl)-amino-4-oxopyrimidine (R05048, EC 3.5.4.16). Catalysed by GTP cyclohydrolase IA: M493_11390.
(4) 2,5-Diamino-6-(5'-triphosphoryl-3',4'-trihydroxy-2'-oxopentyl)-amino-4-oxopyrimidine => 7,8-Dihydroneopterin 3'-triphosphate. 7,8-Dihydroneopterin 3'-triphosphate + H2O <=> 2,5-Diamino-6-(5'-triphosphoryl-3',4'-trihydroxy-2'-oxopentyl)-amino-4-oxopyrimidine (R04639, EC 3.5.4.16). Catalysed by GTP cyclohydrolase IA: M493_11390.
(5) 7,8-Dihydroneopterin 3'-triphosphate => Dihydroneopterin phosphate. Reaction R04638. No gene is listed for this step.
(6) Dihydroneopterin phosphate => 7,8-Dihydroneopterin. Reaction R04621. No gene is listed for this step.
- Alternative to steps 5-6: 7,8-Dihydroneopterin 3'-triphosphate => 7,8-Dihydroneopterin. 7,8-Dihydroneopterin 3'-triphosphate + 3 H2O <=> 7,8-Dihydroneopterin + 3 Orthophosphate (R04620, EC 3.1.3.1). Catalysed by alkaline phosphatase D: M493_04965.
(7) 7,8-Dihydroneopterin => 6-(Hydroxymethyl)-7,8-dihydropterin. 7,8-Dihydroneopterin <=> Glycolaldehyde + 6-(Hydroxymethyl)-7,8-dihydropterin (R03504, EC 4.1.2.25). Catalysed by 7,8-dihydroneopterin aldolase/epimerase/oxygenase: M493_00625.
(8) 6-(Hydroxymethyl)-7,8-dihydropterin => 6-Hydroxymethyl-7,8-dihydropterin diphosphate. ATP + 6-(Hydroxymethyl)-7,8-dihydropterin <=> AMP + 6-Hydroxymethyl-7,8-dihydropterin diphosphate (R03503, EC 2.7.6.3). Catalysed by 2-amino-4-hydroxy-6-hydroxymethyldihydropteridine diphosphokinase: M493_00630.
(9) From the product of step 7: 6-(Hydroxymethyl)-7,8-dihydropterin => Dihydropteroate. 6-(Hydroxymethyl)-7,8-dihydropterin + 4-Aminobenzoate <=> Dihydropteroate + H2O (R03066, EC 2.5.1.15). Catalysed by dihydropteroate synthase: M493_00620.
(10) From the product of step 8: 6-Hydroxymethyl-7,8-dihydropterin diphosphate => Dihydropteroate. 6-Hydroxymethyl-7,8-dihydropterin diphosphate + 4-Aminobenzoate <=> Diphosphate + Dihydropteroate (R03067, EC 2.5.1.15). Catalysed by dihydropteroate synthase: M493_00620.
(11) Dihydropteroate => Dihydrofolate. ATP + Dihydropteroate + L-Glutamate <=> ADP + Orthophosphate + Dihydrofolate (R02237, EC 6.3.2.12, 6.3.2.17). Catalysed by dihydrofolate synthase / folylpolyglutamate synthase: M493_13665.
(12) Dihydrofolate <=> Tetrahydrofolate. Tetrahydrofolate + NAD+ <=> Dihydrofolate + NADH + H+ (R00936, EC 1.5.1.3). Catalysed by dihydrofolate reductase: M493_09170. Alternatively: Tetrahydrofolate + NADP+ <=> Dihydrofolate + NADPH + H+ (R00939, EC 1.5.1.3). Catalysed by dihydrofolate reductase: M493_09170.

Reaction sequence 2
(1) GTP => Formamidopyrimidine nucleoside triphosphate. Reaction R00428 (M493_11390), as in step 1 of reaction sequence 1.
(2) Formamidopyrimidine nucleoside triphosphate => 2,5-Diaminopyrimidine nucleoside triphosphate. Reaction R05046 (M493_11390), as in step 2 of reaction sequence 1.
(3) 2,5-Diaminopyrimidine nucleoside triphosphate => 2,5-Diamino-6-(5'-triphosphoryl-3',4'-trihydroxy-2'-oxopentyl)-amino-4-oxopyrimidine. Reaction R05048 (M493_11390), as in step 3 of reaction sequence 1.
(4) 2,5-Diamino-6-(5'-triphosphoryl-3',4'-trihydroxy-2'-oxopentyl)-amino-4-oxopyrimidine => 7,8-Dihydroneopterin 3'-triphosphate. Reaction R04639 (M493_11390), as in step 4 of reaction sequence 1.
(5) 7,8-Dihydroneopterin 3'-triphosphate => 6-Carboxy-5,6,7,8-tetrahydropterin. 7,8-Dihydroneopterin 3'-triphosphate + H2O <=> 6-Carboxy-5,6,7,8-tetrahydropterin + Acetaldehyde + Triphosphate (R09959, EC 4.1.2.50). Catalysed by 6-pyruvoyltetrahydropterin/6-carboxytetrahydropterin synthase: M493_05075.
(6) 6-Carboxy-5,6,7,8-tetrahydropterin => 7-Carboxy-7-carbaguanine. 6-Carboxy-5,6,7,8-tetrahydropterin <=> 7-Carboxy-7-carbaguanine + Ammonia (R10002, EC 4.3.99.3). Catalysed by 7-carboxy-7-deazaguanine synthase: M493_05080.
(7) 7-Carboxy-7-carbaguanine => 7-Cyano-7-carbaguanine. 2 ATP + Ammonia + 7-Carboxy-7-carbaguanine <=> 2 AMP + 2 Diphosphate + 7-Cyano-7-carbaguanine (R09978, EC 6.3.4.20). Catalysed by 7-cyano-7-deazaguanine synthase: M493_05070.
(8) 7-Cyano-7-carbaguanine => 7-Aminomethyl-7-carbaguanine. 7-Aminomethyl-7-carbaguanine + 2 NADP+ <=> 7-Cyano-7-carbaguanine + 2 NADPH + 2 H+ (R07605, EC 1.7.1.13). Catalysed by 7-cyano-7-deazaguanine reductase: M493_05085.

Reaction sequence 3
(1) GTP => (8S)-3',8-Cyclo-7,8-dihydroguanosine 5'-triphosphate. GTP + S-Adenosyl-L-methionine + Reduced acceptor <=> (8S)-3',8-Cyclo-7,8-dihydroguanosine 5'-triphosphate + 5'-Deoxyadenosine + L-Methionine + Acceptor (R09394, EC 4.1.99.22). Catalysed by GTP 3',8-cyclase: M493_03995.
(2) (8S)-3',8-Cyclo-7,8-dihydroguanosine 5'-triphosphate => Precursor Z. (8S)-3',8-Cyclo-7,8-dihydroguanosine 5'-triphosphate + H2O <=> Precursor Z + Diphosphate (R11372, EC 4.6.1.17). Catalysed by cyclic pyranopterin monophosphate synthase: M493_01560.
(3) Precursor Z => Molybdopterin. Precursor Z + 2 Thiocarboxy-[sulfur-carrier protein] <=> Molybdopterin + 2 Sulfur-carrier protein (R09395, EC 2.8.1.12). Catalysed by molybdopterin synthase catalytic subunit: M493_04020.
(4) Molybdopterin => Adenylated molybdopterin. ATP + Molybdopterin <=> Diphosphate + Adenylated molybdopterin (R09726, EC 2.7.7.75). Catalysed by molybdopterin adenylyltransferase: M493_14305.
(5) Adenylated molybdopterin => Molybdoenzyme molybdenum cofactor. Adenylated molybdopterin + Molybdate <=> Molybdoenzyme molybdenum cofactor + AMP + H2O (R09735, EC 2.10.1.1). Catalysed by molybdopterin molybdotransferase: M493_04010.

Further reactions
- GTP => 2,5-Diamino-6-(5-phospho-D-ribosylamino)pyrimidin-4(3H)-one. GTP + 4 H2O <=> Formate + 2,5-Diamino-6-(5-phospho-D-ribosylamino)pyrimidin-4(3H)-one + 2 Orthophosphate (R00425, EC 3.5.4.25). Catalysed by 3,4-dihydroxy 2-butanone 4-phosphate synthase / GTP cyclohydrolase II: M493_11810.
- 7,8-Dihydroneopterin 3'-triphosphate => 6-Pyruvoyltetrahydropterin. 7,8-Dihydroneopterin 3'-triphosphate <=> 6-Pyruvoyltetrahydropterin + Triphosphate (R04286, EC 4.2.3.12). Catalysed by 6-pyruvoyltetrahydropterin/6-carboxytetrahydropterin synthase: M493_05075.
- 7,8-Dihydroneopterin => 7,8-Dihydroxanthopterin. 7,8-Dihydroneopterin + Oxygen <=> 7,8-Dihydroxanthopterin + Formate + Glycolaldehyde (R11037, EC 1.13.11.81). Catalysed by 7,8-dihydroneopterin aldolase/epimerase/oxygenase: M493_00625.
- 7,8-Dihydroneopterin <=> 7,8-Dihydromonapterin (R11073, EC 5.1.99.8). Catalysed by 7,8-dihydroneopterin aldolase/epimerase/oxygenase: M493_00625.
- Dihydrofolate <=> Folate. Dihydrofolate + NAD+ <=> Folate + NADH + H+ (R02235, EC 1.5.1.3). Catalysed by dihydrofolate reductase: M493_09170.
- Folate => Tetrahydrofolate. Tetrahydrofolate + 2 NAD+ <=> Folate + 2 NADH + 2 H+ (R00937, EC 1.5.1.3). Catalysed by dihydrofolate reductase: M493_09170.
- Tetrahydrofolate <=> THF-L-glutamate. ATP + Tetrahydrofolate + L-Glutamate <=> ADP + Orthophosphate + THF-L-glutamate (R00942, EC 6.3.2.17). Catalysed by dihydrofolate synthase / folylpolyglutamate synthase: M493_13665.
- Folate => Tetrahydrofolate. Tetrahydrofolate + 2 NADP+ <=> Folate + 2 NADPH + 2 H+ (R00940, EC 1.5.1.3). Catalysed by dihydrofolate reductase: M493_09170.
- Dihydrofolate <=> Folate. Dihydrofolate + NADP+ <=> Folate + NADPH + H+ (R02236, EC 1.5.1.3). Catalysed by dihydrofolate reductase: M493_09170.
- 4a-Hydroxytetrahydrobiopterin => Dihydrobiopterin. 4a-Hydroxytetrahydrobiopterin <=> Dihydrobiopterin + H2O (R04734, EC 4.2.1.96). Catalysed by 4a-hydroxytetrahydrobiopterin dehydratase: M493_10200.
- 7,8-Dihydrobiopterin => Tetrahydrobiopterin. Tetrahydrobiopterin + NADP+ <=> 7,8-Dihydrobiopterin + NADPH + H+ (R11765, EC 1.5.1.3). Catalysed by dihydrofolate reductase: M493_09170.
- Molybdoenzyme molybdenum cofactor => Guanylyl molybdenum cofactor. Molybdoenzyme molybdenum cofactor + GTP <=> Guanylyl molybdenum cofactor + Diphosphate (R11581, EC 2.7.7.77). Catalysed by molybdenum cofactor guanylyltransferase: M493_03920.
- Molybdoenzyme molybdenum cofactor => Cytidylyl molybdenum cofactor. Molybdoenzyme molybdenum cofactor + CTP <=> Cytidylyl molybdenum cofactor + Diphosphate (R11582, EC 2.7.7.76). Catalysed by molybdenum cofactor cytidylyltransferase: M493_02245.
- 4-Amino-4-deoxychorismate => 4-Aminobenzoate. 4-Amino-4-deoxychorismate <=> 4-Aminobenzoate + Pyruvate (R05553, EC 4.1.3.38). Catalysed by 4-amino-4-deoxychorismate lyase: M493_00615.
- Chorismate => 4-Amino-4-deoxychorismate. Chorismate + 2 L-Glutamine + H2O <=> 4-Amino-4-deoxychorismate + 2 L-Glutamate + Ammonia (R12939, EC 2.6.1.123). Catalysed by 4-amino-4-deoxychorismate synthase (2-amino-4-deoxychorismate-forming) component II: M493_00610; 4-amino-4-deoxychorismate synthase (2-amino-4-deoxychorismate-forming) component I: M493_00605.
- THF-polyglutamate <=> THF-polyglutamate. ATP + THF-polyglutamate(n) + L-Glutamate <=> ADP + Orthophosphate + THF-polyglutamate(n+1) (R04241, EC 6.3.2.17). Catalysed by dihydrofolate synthase / folylpolyglutamate synthase: M493_13665.

Name of this pathway: Folate biosynthesis - Geobacillus genomosp. 3
KEGG pathway gjf00790
Class: Metabolism > Metabolism of cofactors and vitamins

Modules complete in this genome
- Tetrahydrofolate biosynthesis, GTP => THF (M00126)
- Molybdenum cofactor biosynthesis, GTP => molybdenum cofactor (M00880)
- PreQ1 biosynthesis, GTP => 7-Aminomethyl-7-deazaguanine (M00988)
